MapMan bin: Coenzyme metabolism > tetrapyrrol biosynthesis > heme biosynthesis and modification > heme oxygenase
Species: Oryza alta
Database: MapMan bin assignment (PLAZA 5.0)
Identifier: 7.12.5.2
Parent bin: Coenzyme metabolism > tetrapyrrol biosynthesis > heme biosynthesis and modification

Genes assigned to this bin (4):
- GWHGAZTO024442
- GWHGAZTO039544
- GWHGAZTO074560
- GWHGAZTO088281
